One subsystem of ecModel (Yeast-Species-GEMs, ec_Komagataella_pastoris_GEM), a genome-scale metabolic model of Komagataella pastoris (genes given as their S. cerevisiae orthologs): 210 reactions and 17 genes (part 2 of 2).

- ATP + 1-phosphatidyl-1D-myo-inositol (1-18:0, 2-16:1) => pmet_r_2822 in the cell envelope. phosphatidylinositol 4-kinase (1-18:0, 2-16:1), cell envelope (arm), encoded by LSB6 [YJL100W] or STT4 [YLR305C].
- 0.00010028 prot_P42951 [cytoplasm] + pmet_r_2822 [cell envelope] => H+ [cell envelope] + ADP [cell envelope] + 1-phosphatidyl-1D-myo-inositol 4-phosphate (1-18:0, 2-16:1) [cell envelope]. phosphatidylinositol 4-kinase (1-18:0, 2-16:1), cell envelope (No1), encoded by LSB6 [YJL100W].
- ATP [cell envelope] + 1-phosphatidyl-1D-myo-inositol 4-phosphate (1-18:0, 2-16:1) [cell envelope] + 7.326e-05 prot_P38994 [cytoplasm] => H+ [cell envelope] + ADP [cell envelope] + 1-phosphatidyl-1D-myo-inositol 4,5-bisphosphate (1-18:0, 2-16:1) [cell envelope]. PI 4-P 5-kinase (1-18:0, 2-16:1), cell envelope (No1), encoded by MSS4 [YDR208W].
- 1-phosphatidyl-1D-myo-inositol 4,5-bisphosphate (1-18:0, 2-16:1) [cell envelope] + H2O [cell envelope] + 3.5162e-11 prot_P50942 [cytoplasm] => 1-phosphatidyl-1D-myo-inositol 4-phosphate (1-18:0, 2-16:1) [cell envelope] + phosphate [cell envelope]. PI 4,5-P2 phosphatase (1-18:0, 2-16:1), cell envelope (No1), encoded by INP52 [YNL106C].
- 1-phosphatidyl-1D-myo-inositol 4-phosphate (1-18:0, 2-16:1) [cell envelope] + H2O [cell envelope] + 3.5162e-11 prot_P50942 [cytoplasm] => 1-phosphatidyl-1D-myo-inositol (1-18:0, 2-16:1) [cell envelope] + phosphate [cell envelope]. PI 4-P phosphatase (1-18:0, 2-16:1), cell envelope (No1), encoded by INP52 [YNL106C].
- 0.00010028 prot_P37297 [cytoplasm] + pmet_r_2822 [cell envelope] => H+ [cell envelope] + ADP [cell envelope] + 1-phosphatidyl-1D-myo-inositol 4-phosphate (1-18:0, 2-16:1) [cell envelope]. phosphatidylinositol 4-kinase (1-18:0, 2-16:1), cell envelope (No2), encoded by STT4 [YLR305C].
- H2O [cell envelope] + 1-phosphatidyl-1D-myo-inositol 3,5-bisphosphate (1-18:1, 2-16:1) [cell envelope] + 3.5162e-11 prot_P50942 [cytoplasm] => phosphate [cell envelope] + 1-phosphatidyl-1D-myo-inositol 3-phosphate (1-18:1, 2-16:1) [cell envelope]. PI 3,5-P2 phosphatase (1-18:1, 2-16:1), cell envelope (No1), encoded by INP52 [YNL106C].
- H2O [cell envelope] + 1-phosphatidyl-1D-myo-inositol 3-phosphate (1-18:1, 2-16:1) [cell envelope] + 3.5162e-11 prot_P50942 [cytoplasm] => 1-phosphatidyl-1D-myo-inositol (1-18:1, 2-16:1) [cell envelope] + phosphate [cell envelope]. PI 3-P phosphatase (1-18:1, 2-16:1), cell envelope (No1), encoded by INP52 [YNL106C].
- ATP + 1-phosphatidyl-1D-myo-inositol (1-18:1, 2-16:1) => pmet_r_2823 in the cell envelope. phosphatidylinositol 4-kinase (1-18:1, 2-16:1), cell envelope (arm), encoded by LSB6 [YJL100W] or STT4 [YLR305C].
- 0.00010028 prot_P42951 [cytoplasm] + pmet_r_2823 [cell envelope] => H+ [cell envelope] + ADP [cell envelope] + 1-phosphatidyl-1D-myo-inositol 4-phosphate (1-18:1, 2-16:1) [cell envelope]. phosphatidylinositol 4-kinase (1-18:1, 2-16:1), cell envelope (No1), encoded by LSB6 [YJL100W].
- ATP [cell envelope] + 1-phosphatidyl-1D-myo-inositol 4-phosphate (1-18:1, 2-16:1) [cell envelope] + 7.326e-05 prot_P38994 [cytoplasm] => H+ [cell envelope] + ADP [cell envelope] + 1-phosphatidyl-1D-myo-inositol 4,5-bisphosphate (1-18:1, 2-16:1) [cell envelope]. PI 4-P 5-kinase (1-18:1, 2-16:1), cell envelope (No1), encoded by MSS4 [YDR208W].
- 1-phosphatidyl-1D-myo-inositol 4,5-bisphosphate (1-18:1, 2-16:1) [cell envelope] + H2O [cell envelope] + 3.5162e-11 prot_P50942 [cytoplasm] => 1-phosphatidyl-1D-myo-inositol 4-phosphate (1-18:1, 2-16:1) [cell envelope] + phosphate [cell envelope]. PI 4,5-P2 phosphatase (1-18:1, 2-16:1), cell envelope (No1), encoded by INP52 [YNL106C].
- 1-phosphatidyl-1D-myo-inositol 4-phosphate (1-18:1, 2-16:1) [cell envelope] + H2O [cell envelope] + 3.5162e-11 prot_P50942 [cytoplasm] => 1-phosphatidyl-1D-myo-inositol (1-18:1, 2-16:1) [cell envelope] + phosphate [cell envelope]. PI 4-P phosphatase (1-18:1, 2-16:1), cell envelope (No1), encoded by INP52 [YNL106C].
- 0.00010028 prot_P37297 [cytoplasm] + pmet_r_2823 [cell envelope] => H+ [cell envelope] + ADP [cell envelope] + 1-phosphatidyl-1D-myo-inositol 4-phosphate (1-18:1, 2-16:1) [cell envelope]. phosphatidylinositol 4-kinase (1-18:1, 2-16:1), cell envelope (No2), encoded by STT4 [YLR305C].
- H2O [cell envelope] + 1-phosphatidyl-1D-myo-inositol 3,5-bisphosphate (1-16:0, 2-18:1) [cell envelope] + 3.5162e-11 prot_P50942 [cytoplasm] => phosphate [cell envelope] + 1-phosphatidyl-1D-myo-inositol 3-phosphate (1-16:0, 2-18:1) [cell envelope]. PI 3,5-P2 phosphatase (1-16:0, 2-18:1), cell envelope (No1), encoded by INP52 [YNL106C].
- H2O [cell envelope] + 1-phosphatidyl-1D-myo-inositol 3-phosphate (1-16:0, 2-18:1) [cell envelope] + 3.5162e-11 prot_P50942 [cytoplasm] => 1-phosphatidyl-1D-myo-inositol (1-16:0, 2-18:1) [cell envelope] + phosphate [cell envelope]. PI 3-P phosphatase (1-16:0, 2-18:1), cell envelope (No1), encoded by INP52 [YNL106C].
- ATP + 1-phosphatidyl-1D-myo-inositol (1-16:0, 2-18:1) => pmet_r_2824 in the cell envelope. phosphatidylinositol 4-kinase (1-16:0, 2-18:1), cell envelope (arm), encoded by LSB6 [YJL100W] or STT4 [YLR305C].
- 0.00010028 prot_P42951 [cytoplasm] + pmet_r_2824 [cell envelope] => H+ [cell envelope] + ADP [cell envelope] + 1-phosphatidyl-1D-myo-inositol 4-phosphate (1-16:0, 2-18:1) [cell envelope]. phosphatidylinositol 4-kinase (1-16:0, 2-18:1), cell envelope (No1), encoded by LSB6 [YJL100W].
- ATP [cell envelope] + 1-phosphatidyl-1D-myo-inositol 4-phosphate (1-16:0, 2-18:1) [cell envelope] + 7.326e-05 prot_P38994 [cytoplasm] => H+ [cell envelope] + ADP [cell envelope] + 1-phosphatidyl-1D-myo-inositol 4,5-bisphosphate (1-16:0, 2-18:1) [cell envelope]. PI 4-P 5-kinase (1-16:0, 2-18:1), cell envelope (No1), encoded by MSS4 [YDR208W].
- 1-phosphatidyl-1D-myo-inositol 4,5-bisphosphate (1-16:0, 2-18:1) [cell envelope] + H2O [cell envelope] + 3.5162e-11 prot_P50942 [cytoplasm] => 1-phosphatidyl-1D-myo-inositol 4-phosphate (1-16:0, 2-18:1) [cell envelope] + phosphate [cell envelope]. PI 4,5-P2 phosphatase (1-16:0, 2-18:1), cell envelope (No1), encoded by INP52 [YNL106C].
- 1-phosphatidyl-1D-myo-inositol 4-phosphate (1-16:0, 2-18:1) [cell envelope] + H2O [cell envelope] + 3.5162e-11 prot_P50942 [cytoplasm] => 1-phosphatidyl-1D-myo-inositol (1-16:0, 2-18:1) [cell envelope] + phosphate [cell envelope]. PI 4-P phosphatase (1-16:0, 2-18:1), cell envelope (No1), encoded by INP52 [YNL106C].
- 0.00010028 prot_P37297 [cytoplasm] + pmet_r_2824 [cell envelope] => H+ [cell envelope] + ADP [cell envelope] + 1-phosphatidyl-1D-myo-inositol 4-phosphate (1-16:0, 2-18:1) [cell envelope]. phosphatidylinositol 4-kinase (1-16:0, 2-18:1), cell envelope (No2), encoded by STT4 [YLR305C].
- H2O [cell envelope] + 1-phosphatidyl-1D-myo-inositol 3,5-bisphosphate (1-16:1, 2-18:1) [cell envelope] + 3.5162e-11 prot_P50942 [cytoplasm] => phosphate [cell envelope] + 1-phosphatidyl-1D-myo-inositol 3-phosphate (1-16:1, 2-18:1) [cell envelope]. PI 3,5-P2 phosphatase (1-16:1, 2-18:1), cell envelope (No1), encoded by INP52 [YNL106C].
- H2O [cell envelope] + 1-phosphatidyl-1D-myo-inositol 3-phosphate (1-16:1, 2-18:1) [cell envelope] + 3.5162e-11 prot_P50942 [cytoplasm] => 1-phosphatidyl-1D-myo-inositol (1-16:1, 2-18:1) [cell envelope] + phosphate [cell envelope]. PI 3-P phosphatase (1-16:1, 2-18:1), cell envelope (No1), encoded by INP52 [YNL106C].
- ATP + 1-phosphatidyl-1D-myo-inositol (1-16:1, 2-18:1) => pmet_r_2825 in the cell envelope. phosphatidylinositol 4-kinase (1-16:1, 2-18:1), cell envelope (arm), encoded by LSB6 [YJL100W] or STT4 [YLR305C].
- 0.00010028 prot_P42951 [cytoplasm] + pmet_r_2825 [cell envelope] => H+ [cell envelope] + ADP [cell envelope] + 1-phosphatidyl-1D-myo-inositol 4-phosphate (1-16:1, 2-18:1) [cell envelope]. phosphatidylinositol 4-kinase (1-16:1, 2-18:1), cell envelope (No1), encoded by LSB6 [YJL100W].
- ATP [cell envelope] + 1-phosphatidyl-1D-myo-inositol 4-phosphate (1-16:1, 2-18:1) [cell envelope] + 7.326e-05 prot_P38994 [cytoplasm] => H+ [cell envelope] + ADP [cell envelope] + 1-phosphatidyl-1D-myo-inositol 4,5-bisphosphate (1-16:1, 2-18:1) [cell envelope]. PI 4-P 5-kinase (1-16:1, 2-18:1), cell envelope (No1), encoded by MSS4 [YDR208W].
- 1-phosphatidyl-1D-myo-inositol 4,5-bisphosphate (1-16:1, 2-18:1) [cell envelope] + H2O [cell envelope] + 3.5162e-11 prot_P50942 [cytoplasm] => 1-phosphatidyl-1D-myo-inositol 4-phosphate (1-16:1, 2-18:1) [cell envelope] + phosphate [cell envelope]. PI 4,5-P2 phosphatase (1-16:1, 2-18:1), cell envelope (No1), encoded by INP52 [YNL106C].
- 1-phosphatidyl-1D-myo-inositol 4-phosphate (1-16:1, 2-18:1) [cell envelope] + H2O [cell envelope] + 3.5162e-11 prot_P50942 [cytoplasm] => 1-phosphatidyl-1D-myo-inositol (1-16:1, 2-18:1) [cell envelope] + phosphate [cell envelope]. PI 4-P phosphatase (1-16:1, 2-18:1), cell envelope (No1), encoded by INP52 [YNL106C].
- 0.00010028 prot_P37297 [cytoplasm] + pmet_r_2825 [cell envelope] => H+ [cell envelope] + ADP [cell envelope] + 1-phosphatidyl-1D-myo-inositol 4-phosphate (1-16:1, 2-18:1) [cell envelope]. phosphatidylinositol 4-kinase (1-16:1, 2-18:1), cell envelope (No2), encoded by STT4 [YLR305C].
- H2O [cell envelope] + 1-phosphatidyl-1D-myo-inositol 3,5-bisphosphate (1-18:0, 2-18:1) [cell envelope] + 3.5162e-11 prot_P50942 [cytoplasm] => phosphate [cell envelope] + 1-phosphatidyl-1D-myo-inositol 3-phosphate (1-18:0, 2-18:1) [cell envelope]. PI 3,5-P2 phosphatase (1-18:0, 2-18:1), cell envelope (No1), encoded by INP52 [YNL106C].
- H2O [cell envelope] + 1-phosphatidyl-1D-myo-inositol 3-phosphate (1-18:0, 2-18:1) [cell envelope] + 3.5162e-11 prot_P50942 [cytoplasm] => 1-phosphatidyl-1D-myo-inositol (1-18:0, 2-18:1) [cell envelope] + phosphate [cell envelope]. PI 3-P phosphatase (1-18:0, 2-18:1), cell envelope (No1), encoded by INP52 [YNL106C].
- ATP + 1-phosphatidyl-1D-myo-inositol (1-18:0, 2-18:1) => pmet_r_2826 in the cell envelope. phosphatidylinositol 4-kinase (1-18:0, 2-18:1), cell envelope (arm), encoded by LSB6 [YJL100W] or STT4 [YLR305C].
- 0.00010028 prot_P42951 [cytoplasm] + pmet_r_2826 [cell envelope] => H+ [cell envelope] + ADP [cell envelope] + 1-phosphatidyl-1D-myo-inositol 4-phosphate (1-18:0, 2-18:1) [cell envelope]. phosphatidylinositol 4-kinase (1-18:0, 2-18:1), cell envelope (No1), encoded by LSB6 [YJL100W].
- ATP [cell envelope] + 1-phosphatidyl-1D-myo-inositol 4-phosphate (1-18:0, 2-18:1) [cell envelope] + 7.326e-05 prot_P38994 [cytoplasm] => H+ [cell envelope] + ADP [cell envelope] + 1-phosphatidyl-1D-myo-inositol 4,5-bisphosphate (1-18:0, 2-18:1) [cell envelope]. PI 4-P 5-kinase (1-18:0, 2-18:1), cell envelope (No1), encoded by MSS4 [YDR208W].
- 1-phosphatidyl-1D-myo-inositol 4,5-bisphosphate (1-18:0, 2-18:1) [cell envelope] + H2O [cell envelope] + 3.5162e-11 prot_P50942 [cytoplasm] => 1-phosphatidyl-1D-myo-inositol 4-phosphate (1-18:0, 2-18:1) [cell envelope] + phosphate [cell envelope]. PI 4,5-P2 phosphatase (1-18:0, 2-18:1), cell envelope (No1), encoded by INP52 [YNL106C].
- 1-phosphatidyl-1D-myo-inositol 4-phosphate (1-18:0, 2-18:1) [cell envelope] + H2O [cell envelope] + 3.5162e-11 prot_P50942 [cytoplasm] => 1-phosphatidyl-1D-myo-inositol (1-18:0, 2-18:1) [cell envelope] + phosphate [cell envelope]. PI 4-P phosphatase (1-18:0, 2-18:1), cell envelope (No1), encoded by INP52 [YNL106C].
- 0.00010028 prot_P37297 [cytoplasm] + pmet_r_2826 [cell envelope] => H+ [cell envelope] + ADP [cell envelope] + 1-phosphatidyl-1D-myo-inositol 4-phosphate (1-18:0, 2-18:1) [cell envelope]. phosphatidylinositol 4-kinase (1-18:0, 2-18:1), cell envelope (No2), encoded by STT4 [YLR305C].
- H2O [cell envelope] + 1-phosphatidyl-1D-myo-inositol 3,5-bisphosphate (1-18:1, 2-18:1) [cell envelope] + 3.5162e-11 prot_P50942 [cytoplasm] => phosphate [cell envelope] + 1-phosphatidyl-1D-myo-inositol 3-phosphate (1-18:1, 2-18:1) [cell envelope]. PI 3,5-P2 phosphatase (1-18:1, 2-18:1), cell envelope (No1), encoded by INP52 [YNL106C].
- H2O [cell envelope] + 1-phosphatidyl-1D-myo-inositol 3-phosphate (1-18:1, 2-18:1) [cell envelope] + 3.5162e-11 prot_P50942 [cytoplasm] => 1-phosphatidyl-1D-myo-inositol (1-18:1, 2-18:1) [cell envelope] + phosphate [cell envelope]. PI 3-P phosphatase (1-18:1, 2-18:1), cell envelope (No1), encoded by INP52 [YNL106C].
- ATP + 1-phosphatidyl-1D-myo-inositol (1-18:1, 2-18:1) => pmet_r_2827 in the cell envelope. phosphatidylinositol 4-kinase (1-18:1, 2-18:1), cell envelope (arm), encoded by LSB6 [YJL100W] or STT4 [YLR305C].
- 0.00010028 prot_P42951 [cytoplasm] + pmet_r_2827 [cell envelope] => H+ [cell envelope] + ADP [cell envelope] + 1-phosphatidyl-1D-myo-inositol 4-phosphate (1-18:1, 2-18:1) [cell envelope]. phosphatidylinositol 4-kinase (1-18:1, 2-18:1), cell envelope (No1), encoded by LSB6 [YJL100W].
- ATP [cell envelope] + 1-phosphatidyl-1D-myo-inositol 4-phosphate (1-18:1, 2-18:1) [cell envelope] + 7.326e-05 prot_P38994 [cytoplasm] => H+ [cell envelope] + ADP [cell envelope] + 1-phosphatidyl-1D-myo-inositol 4,5-bisphosphate (1-18:1, 2-18:1) [cell envelope]. PI 4-P 5-kinase (1-18:1, 2-18:1), cell envelope (No1), encoded by MSS4 [YDR208W].
- 1-phosphatidyl-1D-myo-inositol 4,5-bisphosphate (1-18:1, 2-18:1) [cell envelope] + H2O [cell envelope] + 3.5162e-11 prot_P50942 [cytoplasm] => 1-phosphatidyl-1D-myo-inositol 4-phosphate (1-18:1, 2-18:1) [cell envelope] + phosphate [cell envelope]. PI 4,5-P2 phosphatase (1-18:1, 2-18:1), cell envelope (No1), encoded by INP52 [YNL106C].
- 1-phosphatidyl-1D-myo-inositol 4-phosphate (1-18:1, 2-18:1) [cell envelope] + H2O [cell envelope] + 3.5162e-11 prot_P50942 [cytoplasm] => 1-phosphatidyl-1D-myo-inositol (1-18:1, 2-18:1) [cell envelope] + phosphate [cell envelope]. PI 4-P phosphatase (1-18:1, 2-18:1), cell envelope (No1), encoded by INP52 [YNL106C].
- 0.00010028 prot_P37297 [cytoplasm] + pmet_r_2827 [cell envelope] => H+ [cell envelope] + ADP [cell envelope] + 1-phosphatidyl-1D-myo-inositol 4-phosphate (1-18:1, 2-18:1) [cell envelope]. phosphatidylinositol 4-kinase (1-18:1, 2-18:1), cell envelope (No2), encoded by STT4 [YLR305C].
- H2O + 1-phosphatidyl-1D-myo-inositol 3,5-bisphosphate (1-16:0, 2-16:1) + 3.5162e-11 prot_P50942 => phosphate + 1-phosphatidyl-1D-myo-inositol 3-phosphate (1-16:0, 2-16:1) in the cytoplasm. PI 3,5-P2 phosphatase (1-16:0, 2-16:1), cytoplasm (No1), encoded by INP52 [YNL106C].
- H2O + 1-phosphatidyl-1D-myo-inositol 3-phosphate (1-16:0, 2-16:1) => pmet_r_3120 in the cytoplasm. PI 3-P phosphatase (1-16:0, 2-16:1), cytoplasm (arm), encoded by YMR1 [YJR110W] or INP52 [YNL106C].
- pmet_r_3120 + 3.5162e-11 prot_P47147 => phosphate + 1-phosphatidyl-1D-myo-inositol (1-16:0, 2-16:1) in the cytoplasm. PI 3-P phosphatase (1-16:0, 2-16:1), cytoplasm (No1), encoded by YMR1 [YJR110W].
- 3.5162e-11 prot_P50942 + pmet_r_3120 => phosphate + 1-phosphatidyl-1D-myo-inositol (1-16:0, 2-16:1) in the cytoplasm. PI 3-P phosphatase (1-16:0, 2-16:1), cytoplasm (No2), encoded by INP52 [YNL106C].
- H2O + 1-phosphatidyl-1D-myo-inositol 3,5-bisphosphate (1-16:1, 2-16:1) + 3.5162e-11 prot_P50942 => phosphate + 1-phosphatidyl-1D-myo-inositol 3-phosphate (1-16:1, 2-16:1) in the cytoplasm. PI 3,5-P2 phosphatase (1-16:1, 2-16:1), cytoplasm (No1), encoded by INP52 [YNL106C].
- H2O + 1-phosphatidyl-1D-myo-inositol 3-phosphate (1-16:1, 2-16:1) => pmet_r_3121 in the cytoplasm. PI 3-P phosphatase (1-16:1, 2-16:1), cytoplasm (arm), encoded by YMR1 [YJR110W] or INP52 [YNL106C].
- 3.5162e-11 prot_P47147 + pmet_r_3121 => phosphate + 1-phosphatidyl-1D-myo-inositol (1-16:1, 2-16:1) in the cytoplasm. PI 3-P phosphatase (1-16:1, 2-16:1), cytoplasm (No1), encoded by YMR1 [YJR110W].
- 3.5162e-11 prot_P50942 + pmet_r_3121 => phosphate + 1-phosphatidyl-1D-myo-inositol (1-16:1, 2-16:1) in the cytoplasm. PI 3-P phosphatase (1-16:1, 2-16:1), cytoplasm (No2), encoded by INP52 [YNL106C].
- H2O + 1-phosphatidyl-1D-myo-inositol 3,5-bisphosphate (1-18:0, 2-16:1) + 3.5162e-11 prot_P50942 => phosphate + 1-phosphatidyl-1D-myo-inositol 3-phosphate (1-18:0, 2-16:1) in the cytoplasm. PI 3,5-P2 phosphatase (1-18:0, 2-16:1), cytoplasm (No1), encoded by INP52 [YNL106C].
- H2O + 1-phosphatidyl-1D-myo-inositol 3-phosphate (1-18:0, 2-16:1) => pmet_r_3122 in the cytoplasm. PI 3-P phosphatase (1-18:0, 2-16:1), cytoplasm (arm), encoded by YMR1 [YJR110W] or INP52 [YNL106C].
- 3.5162e-11 prot_P47147 + pmet_r_3122 => phosphate + 1-phosphatidyl-1D-myo-inositol (1-18:0, 2-16:1) in the cytoplasm. PI 3-P phosphatase (1-18:0, 2-16:1), cytoplasm (No1), encoded by YMR1 [YJR110W].
- 3.5162e-11 prot_P50942 + pmet_r_3122 => phosphate + 1-phosphatidyl-1D-myo-inositol (1-18:0, 2-16:1) in the cytoplasm. PI 3-P phosphatase (1-18:0, 2-16:1), cytoplasm (No2), encoded by INP52 [YNL106C].
- H2O + 1-phosphatidyl-1D-myo-inositol 3,5-bisphosphate (1-18:1, 2-16:1) + 3.5162e-11 prot_P50942 => phosphate + 1-phosphatidyl-1D-myo-inositol 3-phosphate (1-18:1, 2-16:1) in the cytoplasm. PI 3,5-P2 phosphatase (1-18:1, 2-16:1), cytoplasm (No1), encoded by INP52 [YNL106C].
- H2O + 1-phosphatidyl-1D-myo-inositol 3-phosphate (1-18:1, 2-16:1) => pmet_r_3123 in the cytoplasm. PI 3-P phosphatase (1-18:1, 2-16:1), cytoplasm (arm), encoded by YMR1 [YJR110W] or INP52 [YNL106C].
- 3.5162e-11 prot_P47147 + pmet_r_3123 => phosphate + 1-phosphatidyl-1D-myo-inositol (1-18:1, 2-16:1) in the cytoplasm. PI 3-P phosphatase (1-18:1, 2-16:1), cytoplasm (No1), encoded by YMR1 [YJR110W].
- 3.5162e-11 prot_P50942 + pmet_r_3123 => phosphate + 1-phosphatidyl-1D-myo-inositol (1-18:1, 2-16:1) in the cytoplasm. PI 3-P phosphatase (1-18:1, 2-16:1), cytoplasm (No2), encoded by INP52 [YNL106C].
- H2O + 1-phosphatidyl-1D-myo-inositol 3,5-bisphosphate (1-16:0, 2-18:1) + 3.5162e-11 prot_P50942 => phosphate + 1-phosphatidyl-1D-myo-inositol 3-phosphate (1-16:0, 2-18:1) in the cytoplasm. PI 3,5-P2 phosphatase (1-16:0, 2-18:1), cytoplasm (No1), encoded by INP52 [YNL106C].
- H2O + 1-phosphatidyl-1D-myo-inositol 3-phosphate (1-16:0, 2-18:1) => pmet_r_3124 in the cytoplasm. PI 3-P phosphatase (1-16:0, 2-18:1), cytoplasm (arm), encoded by YMR1 [YJR110W] or INP52 [YNL106C].
- 3.5162e-11 prot_P47147 + pmet_r_3124 => phosphate + 1-phosphatidyl-1D-myo-inositol (1-16:0, 2-18:1) in the cytoplasm. PI 3-P phosphatase (1-16:0, 2-18:1), cytoplasm (No1), encoded by YMR1 [YJR110W].
- 3.5162e-11 prot_P50942 + pmet_r_3124 => phosphate + 1-phosphatidyl-1D-myo-inositol (1-16:0, 2-18:1) in the cytoplasm. PI 3-P phosphatase (1-16:0, 2-18:1), cytoplasm (No2), encoded by INP52 [YNL106C].
- H2O + 1-phosphatidyl-1D-myo-inositol 3,5-bisphosphate (1-16:1, 2-18:1) + 3.5162e-11 prot_P50942 => phosphate + 1-phosphatidyl-1D-myo-inositol 3-phosphate (1-16:1, 2-18:1) in the cytoplasm. PI 3,5-P2 phosphatase (1-16:1, 2-18:1), cytoplasm (No1), encoded by INP52 [YNL106C].
- H2O + 1-phosphatidyl-1D-myo-inositol 3-phosphate (1-16:1, 2-18:1) => pmet_r_3125 in the cytoplasm. PI 3-P phosphatase (1-16:1, 2-18:1), cytoplasm (arm), encoded by YMR1 [YJR110W] or INP52 [YNL106C].
- 3.5162e-11 prot_P47147 + pmet_r_3125 => phosphate + 1-phosphatidyl-1D-myo-inositol (1-16:1, 2-18:1) in the cytoplasm. PI 3-P phosphatase (1-16:1, 2-18:1), cytoplasm (No1), encoded by YMR1 [YJR110W].
- 3.5162e-11 prot_P50942 + pmet_r_3125 => phosphate + 1-phosphatidyl-1D-myo-inositol (1-16:1, 2-18:1) in the cytoplasm. PI 3-P phosphatase (1-16:1, 2-18:1), cytoplasm (No2), encoded by INP52 [YNL106C].
- H2O + 1-phosphatidyl-1D-myo-inositol 3,5-bisphosphate (1-18:0, 2-18:1) + 3.5162e-11 prot_P50942 => phosphate + 1-phosphatidyl-1D-myo-inositol 3-phosphate (1-18:0, 2-18:1) in the cytoplasm. PI 3,5-P2 phosphatase (1-18:0, 2-18:1), cytoplasm (No1), encoded by INP52 [YNL106C].
- H2O + 1-phosphatidyl-1D-myo-inositol 3-phosphate (1-18:0, 2-18:1) => pmet_r_3126 in the cytoplasm. PI 3-P phosphatase (1-18:0, 2-18:1), cytoplasm (arm), encoded by YMR1 [YJR110W] or INP52 [YNL106C].
- 3.5162e-11 prot_P47147 + pmet_r_3126 => phosphate + 1-phosphatidyl-1D-myo-inositol (1-18:0, 2-18:1) in the cytoplasm. PI 3-P phosphatase (1-18:0, 2-18:1), cytoplasm (No1), encoded by YMR1 [YJR110W].
- 3.5162e-11 prot_P50942 + pmet_r_3126 => phosphate + 1-phosphatidyl-1D-myo-inositol (1-18:0, 2-18:1) in the cytoplasm. PI 3-P phosphatase (1-18:0, 2-18:1), cytoplasm (No2), encoded by INP52 [YNL106C].
- H2O + 1-phosphatidyl-1D-myo-inositol 3,5-bisphosphate (1-18:1, 2-18:1) + 3.5162e-11 prot_P50942 => phosphate + 1-phosphatidyl-1D-myo-inositol 3-phosphate (1-18:1, 2-18:1) in the cytoplasm. PI 3,5-P2 phosphatase (1-18:1, 2-18:1), cytoplasm (No1), encoded by INP52 [YNL106C].
- H2O + 1-phosphatidyl-1D-myo-inositol 3-phosphate (1-18:1, 2-18:1) => pmet_r_3127 in the cytoplasm. PI 3-P phosphatase (1-18:1, 2-18:1), cytoplasm (arm), encoded by YMR1 [YJR110W] or INP52 [YNL106C].
- 3.5162e-11 prot_P47147 + pmet_r_3127 => phosphate + 1-phosphatidyl-1D-myo-inositol (1-18:1, 2-18:1) in the cytoplasm. PI 3-P phosphatase (1-18:1, 2-18:1), cytoplasm (No1), encoded by YMR1 [YJR110W].
- 3.5162e-11 prot_P50942 + pmet_r_3127 => phosphate + 1-phosphatidyl-1D-myo-inositol (1-18:1, 2-18:1) in the cytoplasm. PI 3-P phosphatase (1-18:1, 2-18:1), cytoplasm (No2), encoded by INP52 [YNL106C].
- H2O + 1-phosphatidyl-1D-myo-inositol 4,5-bisphosphate (1-16:0, 2-16:1) + 3.5162e-11 prot_P50942 => phosphate + 1-phosphatidyl-1D-myo-inositol 4-phosphate (1-16:0, 2-16:1) in the cytoplasm. PI 4,5-P2 phosphatase (1-16:0, 2-16:1), cytoplasm (No1), encoded by INP52 [YNL106C].
- H2O + 1-phosphatidyl-1D-myo-inositol 4-phosphate (1-16:0, 2-16:1) + 3.5162e-11 prot_P50942 => phosphate + 1-phosphatidyl-1D-myo-inositol (1-16:0, 2-16:1) in the cytoplasm. PI 4-P phosphatase (1-16:0, 2-16:1), cytoplasm (No1), encoded by INP52 [YNL106C].
- H2O + 1-phosphatidyl-1D-myo-inositol 4,5-bisphosphate (1-16:1, 2-16:1) + 3.5162e-11 prot_P50942 => phosphate + 1-phosphatidyl-1D-myo-inositol 4-phosphate (1-16:1, 2-16:1) in the cytoplasm. PI 4,5-P2 phosphatase (1-16:1, 2-16:1), cytoplasm (No1), encoded by INP52 [YNL106C].
- H2O + 1-phosphatidyl-1D-myo-inositol 4-phosphate (1-16:1, 2-16:1) + 3.5162e-11 prot_P50942 => phosphate + 1-phosphatidyl-1D-myo-inositol (1-16:1, 2-16:1) in the cytoplasm. PI 4-P phosphatase (1-16:1, 2-16:1), cytoplasm (No1), encoded by INP52 [YNL106C].
- H2O + 1-phosphatidyl-1D-myo-inositol 4,5-bisphosphate (1-18:0, 2-16:1) + 3.5162e-11 prot_P50942 => phosphate + 1-phosphatidyl-1D-myo-inositol 4-phosphate (1-18:0, 2-16:1) in the cytoplasm. PI 4,5-P2 phosphatase (1-18:0, 2-16:1), cytoplasm (No1), encoded by INP52 [YNL106C].
- H2O + 1-phosphatidyl-1D-myo-inositol 4-phosphate (1-18:0, 2-16:1) + 3.5162e-11 prot_P50942 => phosphate + 1-phosphatidyl-1D-myo-inositol (1-18:0, 2-16:1) in the cytoplasm. PI 4-P phosphatase (1-18:0, 2-16:1), cytoplasm (No1), encoded by INP52 [YNL106C].
- H2O + 1-phosphatidyl-1D-myo-inositol 4,5-bisphosphate (1-18:1, 2-16:1) + 3.5162e-11 prot_P50942 => phosphate + 1-phosphatidyl-1D-myo-inositol 4-phosphate (1-18:1, 2-16:1) in the cytoplasm. PI 4,5-P2 phosphatase (1-18:1, 2-16:1), cytoplasm (No1), encoded by INP52 [YNL106C].
- H2O + 1-phosphatidyl-1D-myo-inositol 4-phosphate (1-18:1, 2-16:1) + 3.5162e-11 prot_P50942 => phosphate + 1-phosphatidyl-1D-myo-inositol (1-18:1, 2-16:1) in the cytoplasm. PI 4-P phosphatase (1-18:1, 2-16:1), cytoplasm (No1), encoded by INP52 [YNL106C].
- H2O + 1-phosphatidyl-1D-myo-inositol 4,5-bisphosphate (1-16:0, 2-18:1) + 3.5162e-11 prot_P50942 => phosphate + 1-phosphatidyl-1D-myo-inositol 4-phosphate (1-16:0, 2-18:1) in the cytoplasm. PI 4,5-P2 phosphatase (1-16:0, 2-18:1), cytoplasm (No1), encoded by INP52 [YNL106C].
- H2O + 1-phosphatidyl-1D-myo-inositol 4-phosphate (1-16:0, 2-18:1) + 3.5162e-11 prot_P50942 => phosphate + 1-phosphatidyl-1D-myo-inositol (1-16:0, 2-18:1) in the cytoplasm. PI 4-P phosphatase (1-16:0, 2-18:1), cytoplasm (No1), encoded by INP52 [YNL106C].
- H2O + 1-phosphatidyl-1D-myo-inositol 4,5-bisphosphate (1-16:1, 2-18:1) + 3.5162e-11 prot_P50942 => phosphate + 1-phosphatidyl-1D-myo-inositol 4-phosphate (1-16:1, 2-18:1) in the cytoplasm. PI 4,5-P2 phosphatase (1-16:1, 2-18:1), cytoplasm (No1), encoded by INP52 [YNL106C].
- H2O + 1-phosphatidyl-1D-myo-inositol 4-phosphate (1-16:1, 2-18:1) + 3.5162e-11 prot_P50942 => phosphate + 1-phosphatidyl-1D-myo-inositol (1-16:1, 2-18:1) in the cytoplasm. PI 4-P phosphatase (1-16:1, 2-18:1), cytoplasm (No1), encoded by INP52 [YNL106C].
- H2O + 1-phosphatidyl-1D-myo-inositol 4,5-bisphosphate (1-18:0, 2-18:1) + 3.5162e-11 prot_P50942 => phosphate + 1-phosphatidyl-1D-myo-inositol 4-phosphate (1-18:0, 2-18:1) in the cytoplasm. PI 4,5-P2 phosphatase (1-18:0, 2-18:1), cytoplasm (No1), encoded by INP52 [YNL106C].
- H2O + 1-phosphatidyl-1D-myo-inositol 4-phosphate (1-18:0, 2-18:1) + 3.5162e-11 prot_P50942 => phosphate + 1-phosphatidyl-1D-myo-inositol (1-18:0, 2-18:1) in the cytoplasm. PI 4-P phosphatase (1-18:0, 2-18:1), cytoplasm (No1), encoded by INP52 [YNL106C].
- H2O + 1-phosphatidyl-1D-myo-inositol 4,5-bisphosphate (1-18:1, 2-18:1) + 3.5162e-11 prot_P50942 => phosphate + 1-phosphatidyl-1D-myo-inositol 4-phosphate (1-18:1, 2-18:1) in the cytoplasm. PI 4,5-P2 phosphatase (1-18:1, 2-18:1), cytoplasm (No1), encoded by INP52 [YNL106C].
- H2O + 1-phosphatidyl-1D-myo-inositol 4-phosphate (1-18:1, 2-18:1) + 3.5162e-11 prot_P50942 => phosphate + 1-phosphatidyl-1D-myo-inositol (1-18:1, 2-18:1) in the cytoplasm. PI 4-P phosphatase (1-18:1, 2-18:1), cytoplasm (No1), encoded by INP52 [YNL106C].
- H2O [endoplasmic reticulum membrane] + 1-phosphatidyl-1D-myo-inositol 4,5-bisphosphate (1-16:0, 2-16:1) [endoplasmic reticulum membrane] + 2.5253e-05 prot_Q08227 [cytoplasm] => phosphate [endoplasmic reticulum membrane] + 1-phosphatidyl-1D-myo-inositol 4-phosphate (1-16:0, 2-16:1) [endoplasmic reticulum membrane]. PI 4,5-P2 phosphatase (1-16:0, 2-16:1), ER membrane (No1), encoded by INP54 [YOL065C].
- H2O [endoplasmic reticulum membrane] + 1-phosphatidyl-1D-myo-inositol 4-phosphate (1-16:0, 2-16:1) [endoplasmic reticulum membrane] + 3.5162e-11 prot_P32368 [cytoplasm] => phosphate [endoplasmic reticulum membrane] + 1-phosphatidyl-1D-myo-inositol (1-16:0, 2-16:1) [endoplasmic reticulum membrane]. PI 4-P phosphatase (1-16:0, 2-16:1), ER membrane (No1), encoded by SAC1 [YKL212W].
- H2O [endoplasmic reticulum membrane] + 1-phosphatidyl-1D-myo-inositol 4,5-bisphosphate (1-16:1, 2-16:1) [endoplasmic reticulum membrane] + 2.5253e-05 prot_Q08227 [cytoplasm] => phosphate [endoplasmic reticulum membrane] + 1-phosphatidyl-1D-myo-inositol 4-phosphate (1-16:1, 2-16:1) [endoplasmic reticulum membrane]. PI 4,5-P2 phosphatase (1-16:1, 2-16:1), ER membrane (No1), encoded by INP54 [YOL065C].
- H2O [endoplasmic reticulum membrane] + 1-phosphatidyl-1D-myo-inositol 4-phosphate (1-16:1, 2-16:1) [endoplasmic reticulum membrane] + 3.5162e-11 prot_P32368 [cytoplasm] => phosphate [endoplasmic reticulum membrane] + 1-phosphatidyl-1D-myo-inositol (1-16:1, 2-16:1) [endoplasmic reticulum membrane]. PI 4-P phosphatase (1-16:1, 2-16:1), ER membrane (No1), encoded by SAC1 [YKL212W].
- H2O [endoplasmic reticulum membrane] + 1-phosphatidyl-1D-myo-inositol 4,5-bisphosphate (1-18:0, 2-16:1) [endoplasmic reticulum membrane] + 2.5253e-05 prot_Q08227 [cytoplasm] => phosphate [endoplasmic reticulum membrane] + 1-phosphatidyl-1D-myo-inositol 4-phosphate (1-18:0, 2-16:1) [endoplasmic reticulum membrane]. PI 4,5-P2 phosphatase (1-18:0, 2-16:1), ER membrane (No1), encoded by INP54 [YOL065C].
- H2O [endoplasmic reticulum membrane] + 1-phosphatidyl-1D-myo-inositol 4-phosphate (1-18:0, 2-16:1) [endoplasmic reticulum membrane] + 3.5162e-11 prot_P32368 [cytoplasm] => phosphate [endoplasmic reticulum membrane] + 1-phosphatidyl-1D-myo-inositol (1-18:0, 2-16:1) [endoplasmic reticulum membrane]. PI 4-P phosphatase (1-18:0, 2-16:1), ER membrane (No1), encoded by SAC1 [YKL212W].
- H2O [endoplasmic reticulum membrane] + 1-phosphatidyl-1D-myo-inositol 4,5-bisphosphate (1-18:1, 2-16:1) [endoplasmic reticulum membrane] + 2.5253e-05 prot_Q08227 [cytoplasm] => phosphate [endoplasmic reticulum membrane] + 1-phosphatidyl-1D-myo-inositol 4-phosphate (1-18:1, 2-16:1) [endoplasmic reticulum membrane]. PI 4,5-P2 phosphatase (1-18:1, 2-16:1), ER membrane (No1), encoded by INP54 [YOL065C].
- H2O [endoplasmic reticulum membrane] + 1-phosphatidyl-1D-myo-inositol 4-phosphate (1-18:1, 2-16:1) [endoplasmic reticulum membrane] + 3.5162e-11 prot_P32368 [cytoplasm] => phosphate [endoplasmic reticulum membrane] + 1-phosphatidyl-1D-myo-inositol (1-18:1, 2-16:1) [endoplasmic reticulum membrane]. PI 4-P phosphatase (1-18:1, 2-16:1), ER membrane (No1), encoded by SAC1 [YKL212W].
- H2O [endoplasmic reticulum membrane] + 1-phosphatidyl-1D-myo-inositol 4,5-bisphosphate (1-16:0, 2-18:1) [endoplasmic reticulum membrane] + 2.5253e-05 prot_Q08227 [cytoplasm] => phosphate [endoplasmic reticulum membrane] + 1-phosphatidyl-1D-myo-inositol 4-phosphate (1-16:0, 2-18:1) [endoplasmic reticulum membrane]. PI 4,5-P2 phosphatase (1-16:0, 2-18:1), ER membrane (No1), encoded by INP54 [YOL065C].
- H2O [endoplasmic reticulum membrane] + 1-phosphatidyl-1D-myo-inositol 4-phosphate (1-16:0, 2-18:1) [endoplasmic reticulum membrane] + 3.5162e-11 prot_P32368 [cytoplasm] => phosphate [endoplasmic reticulum membrane] + 1-phosphatidyl-1D-myo-inositol (1-16:0, 2-18:1) [endoplasmic reticulum membrane]. PI 4-P phosphatase (1-16:0, 2-18:1), ER membrane (No1), encoded by SAC1 [YKL212W].
- H2O [endoplasmic reticulum membrane] + 1-phosphatidyl-1D-myo-inositol 4,5-bisphosphate (1-16:1, 2-18:1) [endoplasmic reticulum membrane] + 2.5253e-05 prot_Q08227 [cytoplasm] => phosphate [endoplasmic reticulum membrane] + 1-phosphatidyl-1D-myo-inositol 4-phosphate (1-16:1, 2-18:1) [endoplasmic reticulum membrane]. PI 4,5-P2 phosphatase (1-16:1, 2-18:1), ER membrane (No1), encoded by INP54 [YOL065C].
- H2O [endoplasmic reticulum membrane] + 1-phosphatidyl-1D-myo-inositol 4-phosphate (1-16:1, 2-18:1) [endoplasmic reticulum membrane] + 3.5162e-11 prot_P32368 [cytoplasm] => phosphate [endoplasmic reticulum membrane] + 1-phosphatidyl-1D-myo-inositol (1-16:1, 2-18:1) [endoplasmic reticulum membrane]. PI 4-P phosphatase (1-16:1, 2-18:1), ER membrane (No1), encoded by SAC1 [YKL212W].
- H2O [endoplasmic reticulum membrane] + 1-phosphatidyl-1D-myo-inositol 4,5-bisphosphate (1-18:0, 2-18:1) [endoplasmic reticulum membrane] + 2.5253e-05 prot_Q08227 [cytoplasm] => phosphate [endoplasmic reticulum membrane] + 1-phosphatidyl-1D-myo-inositol 4-phosphate (1-18:0, 2-18:1) [endoplasmic reticulum membrane]. PI 4,5-P2 phosphatase (1-18:0, 2-18:1), ER membrane (No1), encoded by INP54 [YOL065C].
- H2O [endoplasmic reticulum membrane] + 1-phosphatidyl-1D-myo-inositol 4-phosphate (1-18:0, 2-18:1) [endoplasmic reticulum membrane] + 3.5162e-11 prot_P32368 [cytoplasm] => phosphate [endoplasmic reticulum membrane] + 1-phosphatidyl-1D-myo-inositol (1-18:0, 2-18:1) [endoplasmic reticulum membrane]. PI 4-P phosphatase (1-18:0, 2-18:1), ER membrane (No1), encoded by SAC1 [YKL212W].
- H2O [endoplasmic reticulum membrane] + 1-phosphatidyl-1D-myo-inositol 4,5-bisphosphate (1-18:1, 2-18:1) [endoplasmic reticulum membrane] + 2.5253e-05 prot_Q08227 [cytoplasm] => phosphate [endoplasmic reticulum membrane] + 1-phosphatidyl-1D-myo-inositol 4-phosphate (1-18:1, 2-18:1) [endoplasmic reticulum membrane]. PI 4,5-P2 phosphatase (1-18:1, 2-18:1), ER membrane (No1), encoded by INP54 [YOL065C].
- H2O [endoplasmic reticulum membrane] + 1-phosphatidyl-1D-myo-inositol 4-phosphate (1-18:1, 2-18:1) [endoplasmic reticulum membrane] + 3.5162e-11 prot_P32368 [cytoplasm] => phosphate [endoplasmic reticulum membrane] + 1-phosphatidyl-1D-myo-inositol (1-18:1, 2-18:1) [endoplasmic reticulum membrane]. PI 4-P phosphatase (1-18:1, 2-18:1), ER membrane (No1), encoded by SAC1 [YKL212W].
- dihydroxyacetone phosphate + 3.4722e-07 prot_P00942 => glyceraldehyde 3-phosphate in the cytoplasm. triose-phosphate isomerase (No1), encoded by TPI1 [YDR050C].
- glyceraldehyde 3-phosphate + 1.7944e-10 prot_P00942 => dihydroxyacetone phosphate in the cytoplasm. triose-phosphate isomerase (reversible) (No1), encoded by TPI1 [YDR050C].

Subsystem: Inositol phosphate metabolism